Organism: Citrus sinensis

Inferred computationally, by protein orthology, from the curated rice pathway; names of forms and residue numbers follow that pathway's proteins.

Steps, following the curated links (steps without a link are placed after those that make their inputs):

Reaction 1: 2-isopropylmalate synthase
Reaction: KIV + Ac-CoA + H2O => 2-isopropylmalate + CoA-SH
Location: cytosol
Catalyst: Homologues of 2-isopropylmalate synthase B (LOC_OS11G04670.1), 2-isopropylmalate synthase activity (EC 2.3.3.13)
Where:
  KIV = 3-methyl-2-oxobutanoate
  Ac-CoA = acetyl-CoA(4-)
  2-isopropylmalate = (2S)-2-isopropylmalate(2-)
  CoA-SH = coenzyme A(4-)
  Homologues of 2-isopropylmalate synthase B (LOC_OS11G04670.1) = any of orange1.1g013232m, orange1.1g007056m, orange1.1g013498m, orange1.1g006969m
Follows, from another pathway: dihydroxy-acid dehydratase
Next: step 2

Reaction 2: 3-isopropylmalate dehydratase
Reaction: 2-isopropylmalate => 3-isopropylmalate
Location: cytosol
Catalyst: 3-isopropylmalate dehydratase, 3-isopropylmalate dehydratase activity (EC 4.2.1.33)
Where:
  3-isopropylmalate = (2R,3S)-3-isopropylmalate(2-)
  3-isopropylmalate dehydratase = any of Homologues of aconitate hydratase 1 (LOC_OS08G09200.1), Homologues of 3-isopropylmalate dehydratase large subunit 2 (LOC_OS02G03260.1), orange1.1g025777m
  Homologues of aconitate hydratase 1 (LOC_OS08G09200.1) = any of orange1.1g002630m, orange1.1g003617m, orange1.1g008433m, orange1.1g002785m, orange1.1g003763m, orange1.1g002651m, orange1.1g002820m, orange1.1g001863m, orange1.1g001914m, orange1.1g002829m, orange1.1g001917m, orange1.1g005323m, orange1.1g002599m, orange1.1g003793m, orange1.1g003797m, orange1.1g002715m, orange1.1g002610m
  Homologues of 3-isopropylmalate dehydratase large subunit 2 (LOC_OS02G03260.1) = any of orange1.1g013449m, orange1.1g010403m, orange1.1g012009m, orange1.1g019862m, orange1.1g013574m
Next: step 3

Reaction 3: 3-isopropylmalate dehydrogenase
Reaction: 3-isopropylmalate + NAD+ => 2-isopropyl-3-oxosuccinate + NADH + H+
Location: cytosol
Catalyst: 3-isopropylmalate dehydrogenase [mitochondrial matrix], 3-isopropylmalate dehydrogenase activity (EC 1.1.1.85)
Where:
  2-isopropyl-3-oxosuccinate = (2S)-2-isopropyl-3-oxosuccinate(2-)
  3-isopropylmalate dehydrogenase = any of Homologues of IDH (NAD) r2 (LOC_OS04G40310.1, Homologues of IDH (NAD) c (LOC_OS01G16900.1)
  Homologues of IDH (NAD) r2 (LOC_OS04G40310.1 = any of orange1.1g018224m, orange1.1g019198m
  Homologues of IDH (NAD) c (LOC_OS01G16900.1) = any of orange1.1g017413m, orange1.1g023218m

Reaction 4: Branched-chain amino acid aminotransferase
Reaction: KIC + L-Glu => L-Leu + 2OG
Location: cytosol
Catalyst: Homologues of aminotransferase domain containing protein (LOC_OS04G47190.1), branched-chain-amino-acid:2-oxoglutarate transaminase activity (EC 2.6.1.42)
Where:
  KIC = 4-methyl-2-oxopentanoate
  L-Glu = L-glutamate(1-)
  L-Leu = L-leucine zwitterion
  2OG = 2-oxoglutarate(2-)
  Homologues of aminotransferase domain containing protein (LOC_OS04G47190.1) = any of orange1.1g016343m, orange1.1g020264m, orange1.1g012487m, orange1.1g019527m, orange1.1g036241m, orange1.1g025084m, orange1.1g024053m, orange1.1g020003m, orange1.1g021564m, orange1.1g021518m, orange1.1g022854m, orange1.1g019986m, orange1.1g020036m, orange1.1g016272m, orange1.1g020028m, orange1.1g023788m, orange1.1g028343m, orange1.1g027646m, orange1.1g047617m, orange1.1g027144m, orange1.1g028415m, orange1.1g021543m, orange1.1g019544m, orange1.1g020258m

Participating genes (55): orange1.1g001863m, orange1.1g001914m, orange1.1g001917m, orange1.1g002599m, orange1.1g002610m, orange1.1g002630m, orange1.1g002651m, orange1.1g002715m, orange1.1g002785m, orange1.1g002820m, orange1.1g002829m, orange1.1g003617m, orange1.1g003763m, orange1.1g003793m, orange1.1g003797m, orange1.1g005323m, orange1.1g006969m, orange1.1g007056m, orange1.1g008433m, orange1.1g010403m, orange1.1g012009m, orange1.1g012487m, orange1.1g013232m, orange1.1g013449m, orange1.1g013498m, orange1.1g013574m, orange1.1g016272m, orange1.1g016343m, orange1.1g017413m, orange1.1g018224m, orange1.1g019198m, orange1.1g019527m, orange1.1g019544m, orange1.1g019862m, orange1.1g019986m, orange1.1g020003m, orange1.1g020028m, orange1.1g020036m, orange1.1g020258m, orange1.1g020264m, orange1.1g021518m, orange1.1g021543m, orange1.1g021564m, orange1.1g022854m, orange1.1g023218m, orange1.1g023788m, orange1.1g024053m, orange1.1g025084m, orange1.1g025777m, orange1.1g027144m, orange1.1g027646m, orange1.1g028343m, orange1.1g028415m, orange1.1g036241m, orange1.1g047617m

Name of the pathway: Leucine biosynthesis
Plant Reactome R-CSI-1119540; GO: L-leucine biosynthetic process (GO:0009098)

Parent pathway: Amino acid biosynthesis